A KEGG organism pathway
Organism: Algirhabdus cladophorae (Prokaryotes > Bacteria > Alphaproteobacteria > Algirhabdus)
Projected from a reference pathway through KEGG orthologs, so not all of it need apply to this organism.
Only part of this genome's gene assignments is listed here.

[Interactions and regulation (reference wiring, genes placed by orthology)]
beta-Lactam antibiotics inhibits mrdA and ACIRQ6_04795 [ftsI].

[Genes]
ACIRQ6_04795: peptidoglycan D,D-transpeptidase FtsI family protein [K03587; EC 3.4.16.4]
mrdA (ACIRQ6_10220): penicillin-binding protein 2 [K05515; EC 3.4.16.4]

Name of this pathway: beta-Lactam resistance - Algirhabdus cladophorae
KEGG pathway acld01501
Class: Human Diseases > Drug resistance: antimicrobial
